[NiFe] hydrogenase maturation in Campylobacter curvus 525.92

Class: Protein modification. Proteins placed by automatic annotation (unreviewed entries).

Member. Genes: hypF (CCV52592_1898, A7GYJ9)
  C-terminal L-cysteinyl-[HypE protein] + carbamoyl phosphate + ATP + H2O = C-terminal S-carboxamide-L-cysteinyl-[HypE protein] + AMP + phosphate + diphosphate + H(+) [RHEA:55636]
